EMBL GEMs Prevotella marshii DSM 16973 JCM 13450: Transport
Organism: Prevotella marshii DSM 16973 JCM 13450
39 reactions and 22 genes.
The model file names no subsystems; reactions are grouped by the subsystem or pathway that their identifiers have in BiGG, VMH, KEGG or MetaCyc, so a group may be only a fragment of its pathway.

1. 2 Phosphoglycolate transport inout via proton symport (2PGLYCt6)
   H+ [extracellular space] + 2-Phosphoglycolate [extracellular space] <-> 2-Phosphoglycolate [cytosol] + H+ [cytosol]

2. 4-hydroxy-L-threonine transport (4HTHRtex)
   4-Hydroxy-L-threonine [extracellular space] <-> 4-Hydroxy-L-threonine [periplasm]

3. Adenosine transport in via proton symport (ADNt2)
   Adenosine [extracellular space] + H+ [extracellular space] -> Adenosine [cytosol] + H+ [cytosol]
   Genes: WP_024991063.1

4. Calcium efflux  via ABC system (CA2abc1), EC 3.6.3, 3.6.3.8
   ATP [cytosol] + Calcium [cytosol] + H2O [cytosol] -> ADP [cytosol] + H+ [cytosol] + Phosphate [cytosol] + Calcium [extracellular space]
   Genes: WP_006949236.1

5. Cadmium transport out via ABC system (CD2abc1), EC 3.6.3.46
   ATP [cytosol] + Cadmium [cytosol] + H2O [cytosol] -> ADP [cytosol] + H+ [cytosol] + Phosphate [cytosol] + Cadmium [extracellular space]
   Genes: WP_006950372.1

6. Copper export via ATPase (Cut1), EC 3.6.3.4
   ATP [cytosol] + Cu2+ [cytosol] + H2O [cytosol] -> ADP [cytosol] + H+ [cytosol] + Phosphate [cytosol] + Cu2+ [extracellular space]
   Genes: WP_006947612.1

7. Cys Gly transport in via symport (CYSGLYt2ir)
   Cys-Gly [extracellular space] + H+ [extracellular space] -> Cys-Gly [cytosol] + H+ [cytosol]

8. Cytidine transport in via proton symport (CYTDt2)
   Cytidine [extracellular space] + H+ [extracellular space] -> Cytidine [cytosol] + H+ [cytosol]
   Genes: WP_024991063.1

9. D-alanine transport via proton symport (DALAt2r)
   D-Alanine [extracellular space] + H+ [extracellular space] <-> D-Alanine [cytosol] + H+ [cytosol]
   Genes: WP_006950160.1

10. Dodecanoate transport via proton symport (DDCAt2pp)
   Dodecanoate (n-C12:0) [periplasm] + H+ [periplasm] -> Dodecanoate (n-C12:0) [cytosol] + H+ [cytosol]

11. Iron (II) transport via ABC system (FE2abc)
   ATP [cytosol] + H2O [cytosol] + Fe2+ [extracellular space] -> ADP [cytosol] + Fe2+ [cytosol] + H+ [cytosol] + Phosphate [cytosol]
   Genes: WP_006948144.1 or WP_024990881.1 or (WP_006950232.1 and WP_040557732.1)

12. Fumarate reversible transport via symport (FUMt2r)
   Fumarate [extracellular space] + H+ [extracellular space] <-> Fumarate [cytosol] + H+ [cytosol]

13. D galactose transport in via proton symport (GALt2)
   D-Galactose [extracellular space] + H+ [extracellular space] -> D-Galactose [cytosol] + H+ [cytosol]
   Genes: WP_024990925.1

14. Galactitol transport via PEP:Pyr PTS (GALTpts)
   Phosphoenolpyruvate [cytosol] + Galactitol [extracellular space] -> Galactitol 1-phosphate [cytosol] + Pyruvate [cytosol]

15. Hexadecanoate transport via proton symport (HDCAt2pp)
   H+ [periplasm] + Hexadecanoate (n-C16:0) [periplasm] -> H+ [cytosol] + Hexadecanoate (n-C16:0) [cytosol]
   Genes: WP_006948216.1

16. L histidine reversible transport via proton symport (HISt2r)
   H+ [extracellular space] + L-Histidine [extracellular space] <-> H+ [cytosol] + L-Histidine [cytosol]

17. Ydroxyphenylacetate transport in via proton symporter (HPACt2r)
   H+ [extracellular space] + 4-Hydroxyphenylacetate [extracellular space] <-> H+ [cytosol] + 4-Hydroxyphenylacetate [cytosol]

18. Inosine transport in via proton symport (INSt2)
   H+ [extracellular space] + Inosine [extracellular space] -> H+ [cytosol] + Inosine [cytosol]
   Genes: WP_024991063.1

19. Inositol transport in via proton symport (INSTt2)
   H+ [extracellular space] + Myo-Inositol [extracellular space] <-> H+ [cytosol] + Myo-Inositol [cytosol]

20. MAN6P transport inout via proton symport (MAN6Pt6)
   H+ [extracellular space] + D-Mannose 6-phosphate [extracellular space] <-> H+ [cytosol] + D-Mannose 6-phosphate [cytosol]

21. Magnesium transport via ABC system (MG2abc), EC 3.6.3.2
   ATP [cytosol] + H2O [cytosol] + Magnesium [extracellular space] -> ADP [cytosol] + H+ [cytosol] + Magnesium [cytosol] + Phosphate [cytosol]
   Genes: WP_006948751.1

22. Nickel transport via ABC system (NIabc), EC 3.6.3.24
   ATP [cytosol] + H2O [cytosol] + Nickel [extracellular space] -> ADP [cytosol] + H+ [cytosol] + Nickel [cytosol] + Phosphate [cytosol]

23. O-antigen unit (O5) translocase (OAO5t3pp)
   H+ [periplasm] + Undecaprenyl diphosphate galactose-rhamnose-mannose-abequose-acetyl [cytosol] -> H+ [cytosol] + Undecaprenyl diphosphate galactose-rhamnose-mannose-abequose-acetyl [periplasm]

24. O-antigen unit (O5) translocase (OAO5t3ex)
   Undecaprenyl diphosphate galactose-rhamnose-mannose-abequose-acetyl [periplasm] -> Undecaprenyl diphosphate galactose-rhamnose-mannose-abequose-acetyl [extracellular space]

25. Octadecanoate transport via proton symport (OCDCAt2pp)
   H+ [periplasm] + Octadecanoate (n-C18:0) [periplasm] -> H+ [cytosol] + Octadecanoate (n-C18:0) [cytosol]

26. PACt2r
   H+ [extracellular space] + Phenylacetic acid [extracellular space] <-> H+ [cytosol] + Phenylacetic acid [cytosol]

27. Pdima translocase (PDIMAT)
   Phthiocerol dimycocerosate A (Mtb) [cytosol] -> Phthiocerol dimycocerosate A (Mtb) [extracellular space]

28. Phosphate transport in/out via three Na+ symporter (PIt7)
   3 Sodium [extracellular space] + Phosphate [extracellular space] -> 3 Sodium [cytosol] + Phosphate [cytosol]
   Genes: WP_006949360.1

29. Raffinose transport in via proton symport (RAFFINt2)
   H+ [extracellular space] + Raffinose [extracellular space] -> H+ [cytosol] + Raffinose [cytosol]

30. Ferredoxin:NAD oxidoreductase ( 2 protons traslocation) (RNF)
   3 H+ [cytosol] + NAD+ [cytosol] + Ferredoxin (reduced form 4:2) [cytosol] -> NADH [cytosol] + 2 H+ [extracellular space] + Ferredoxin (oxidized form 4:2) [cytosol]
   Genes: WP_006948437.1 and WP_006948438.1 and WP_006948439.1 and WP_006948440.1 and WP_006948441.1 and WP_006948442.1

31. Sulfate transport in via proton symport (SO4t2)
   H+ [extracellular space] + Sulfate [extracellular space] -> H+ [cytosol] + Sulfate [cytosol]
   Genes: WP_006949249.1

32. Sucrose transport via PEP:Pyr PTS (SUCpts)
   Phosphoenolpyruvate [cytosol] + Sucrose [extracellular space] -> Pyruvate [cytosol] + Sucrose 6-phosphate [cytosol]

33. Thymidine transport in via proton symport (THMDt2)
   H+ [extracellular space] + Thymidine [extracellular space] -> H+ [cytosol] + Thymidine [cytosol]
   Genes: WP_024991063.1

34. L threonine reversible transport via proton symport (THRt2r)
   H+ [extracellular space] + L-Threonine [extracellular space] <-> H+ [cytosol] + L-Threonine [cytosol]

35. Tetradecanoate transport via proton symport (TTDCAt2pp)
   H+ [periplasm] + Tetradecanoate (n-C14:0) [periplasm] -> H+ [cytosol] + Tetradecanoate (n-C14:0) [cytosol]

36. L tyrosine reversible transport via proton symport (TYRt2r)
   H+ [extracellular space] + L-Tyrosine [extracellular space] <-> H+ [cytosol] + L-Tyrosine [cytosol]

37. Uracil transport in via proton symport (URAt2)
   H+ [extracellular space] + Uracil [extracellular space] -> H+ [cytosol] + Uracil [cytosol]
   Genes: WP_006949071.1

38. Xanthine transport in via proton symport (XANt2)
   H+ [extracellular space] + Xanthine [extracellular space] -> H+ [cytosol] + Xanthine [cytosol]
   Genes: WP_006949889.1

39. Zinc transport via ABC system (ZNabc), EC 3.6.3.5
   ATP [cytosol] + H2O [cytosol] + Zinc [extracellular space] -> ADP [cytosol] + H+ [cytosol] + Phosphate [cytosol] + Zinc [cytosol]